Pathway: Folate transport and metabolism - Apium graveolens (celery)
KEGG pathway agrv04981
Organism: Apium graveolens (celery) (Eukaryotes > Plants > Eudicots > Parsley family)
The steps and any description are KEGG's general ones. This genome's genes are matched to them by orthology.
Only part of this genome's gene assignments is listed here.
Class: Organismal Systems > Digestive system

[Genes]
* 141668525: ABC transporter G family member 15-like isoform X1 [K05681]
* 141671822: ABC transporter G family member 1-like [K05681]
* 141672301: ABC transporter G family member 14-like [K05681]
* 141702778: ABC transporter G family member 1-like [K05681]
* 141707936: ABC transporter G family member 10 [K05681]
* 141710569: ABC transporter G family member 9 [K05681]
* 141712836: ABC transporter G family member 5 [K05681]
* 141713605: ABC transporter G family member 6-like [K05681]
* 141721054: ABC transporter G family member 10-like [K05681]
* 141721138: ABC transporter G family member 1-like [K05681]
